CTP biosynthesis via de novo pathway in Paracoccus chinensis

Class: Pyrimidine metabolism. Proteins placed by automatic annotation (unreviewed entries).

Sub-pathway: UDP from UMP (UMPK route)
Step 1 of 1: UMP kinase (EC 2.7.4.22). Genes: pyrH (SAMN04487971_11727, A0A1G9LZE6)
  UMP + ATP = UDP + ADP [RHEA:24400]

Sub-pathway: CTP from UDP
Step 2 of 2: CTP synthase (glutamine hydrolyzing) (EC 6.3.4.2). Genes: pyrG (SAMN04487971_10940, A0A1G9J9G3)
  UTP + L-glutamine + ATP + H2O = CTP + L-glutamate + ADP + phosphate + 2 H(+) [RHEA:26426]
  L-glutamine + H2O = L-glutamate + NH4(+) [RHEA:15889]
  UTP + NH4(+) + ATP = CTP + ADP + phosphate + 2 H(+) [RHEA:16597]
